EMBL GEMs Lewinella persica DSM 23188: Transport, Inner Membrane
Organism: Lewinella persica DSM 23188
94 reactions and 23 genes.
The model file names no subsystems; reactions are grouped by the subsystem or pathway that their identifiers have in BiGG, VMH, KEGG or MetaCyc, so a group may be only a fragment of its pathway.

- 1,2-Diacyl-sn-glycerol (didodecanoyl, n-C12:0) [periplasm] -> 1,2-Diacyl-sn-glycerol (didodecanoyl, n-C12:0) [cytosol]. 1,2 diacylglycerol transport via flipping (periplasm to cytoplasm, n-C12:0), no gene assigned.
- 1,2-Diacyl-sn-glycerol (ditetradecanoyl, n-C14:0) [periplasm] -> 1,2-Diacyl-sn-glycerol (ditetradecanoyl, n-C14:0) [cytosol]. 1,2 diacylglycerol transport via flipping (periplasm to cytoplasm, n-C14:0), no gene assigned.
- 1,2-Diacyl-sn-glycerol (ditetradec-7-enoyl, n-C14:1) [periplasm] -> 1,2-Diacyl-sn-glycerol (ditetradec-7-enoyl, n-C14:1) [cytosol]. 1,2 diacylglycerol transport via flipping (periplasm to cytoplasm, n-C14:1), no gene assigned.
- 1,2-Diacyl-sn-glycerol (dihexadecanoyl, n-C16:0) [periplasm] -> 1,2-Diacyl-sn-glycerol (dihexadecanoyl, n-C16:0) [cytosol]. 1,2 diacylglycerol transport via flipping (periplasm to cytoplasm, n-C16:0), no gene assigned.
- 1,2-Diacyl-sn-glycerol (dihexadec-9-enoyl, n-C16:1) [periplasm] -> 1,2-Diacyl-sn-glycerol (dihexadec-9-enoyl, n-C16:1) [cytosol]. 1,2 diacylglycerol transport via flipping (periplasm to cytoplasm, n-C16:1), no gene assigned.
- 1,2-Diacyl-sn-glycerol (dioctadecanoyl, n-C18:0) [periplasm] -> 1,2-Diacyl-sn-glycerol (dioctadecanoyl, n-C18:0) [cytosol]. 1,2 diacylglycerol transport via flipping (periplasm to cytoplasm, n-C18:0), no gene assigned.
- 1,2-Diacyl-sn-glycerol (dioctadec-11-enoyl, n-C18:1) [periplasm] -> 1,2-Diacyl-sn-glycerol (dioctadec-11-enoyl, n-C18:1) [cytosol]. 1,2 diacylglycerol transport via flipping (periplasm to cytoplasm, n-C18:1), no gene assigned.
- 2-Acyl-sn-glycero-3-phosphoethanolamine (n-C14:1) [periplasm] -> 2-Acyl-sn-glycero-3-phosphoethanolamine (n-C14:1) [cytosol]. 2-Acyl-sn-glycero-3-phosphoethanolamine (n-C14:1) transporter via facilitated diffusion (periplasm), no gene assigned.
- 2-Acyl-sn-glycero-3-phosphoethanolamine (n-C16:0) [periplasm] -> 2-Acyl-sn-glycero-3-phosphoethanolamine (n-C16:0) [cytosol]. 2-Acyl-sn-glycero-3-phosphoethanolamine (n-C16:0) transporter via facilitated diffusion (periplasm), no gene assigned.
- 2-Acyl-sn-glycero-3-phosphoethanolamine (n-C18:0) [periplasm] -> 2-Acyl-sn-glycero-3-phosphoethanolamine (n-C18:0) [cytosol]. 2-Acyl-sn-glycero-3-phosphoethanolamine (n-C18:0) transporter via facilitated diffusion (periplasm), no gene assigned.
- 2-Acyl-sn-glycero-3-phosphoglycerol (n-C12:0) [periplasm] -> 2-Acyl-sn-glycero-3-phosphoglycerol (n-C12:0) [cytosol]. 2-Acyl-sn-glycero-3-phosphoglycerol (n-C12:0) transporter via facilitated diffusion (periplasm), no gene assigned.
- 2-Acyl-sn-glycero-3-phosphoglycerol (n-C14:0) [periplasm] -> 2-Acyl-sn-glycero-3-phosphoglycerol (n-C14:0) [cytosol]. 2-Acyl-sn-glycero-3-phosphoglycerol (n-C14:0) transporter via facilitated diffusion (periplasm), no gene assigned.
- 2-Acyl-sn-glycero-3-phosphoglycerol (n-C14:1) [periplasm] -> 2-Acyl-sn-glycero-3-phosphoglycerol (n-C14:1) [cytosol]. 2-Acyl-sn-glycero-3-phosphoglycerol (n-C14:1) transporter via facilitated diffusion (periplasm), no gene assigned.
- 2-Acyl-sn-glycero-3-phosphoglycerol (n-C16:0) [periplasm] -> 2-Acyl-sn-glycero-3-phosphoglycerol (n-C16:0) [cytosol]. 2-Acyl-sn-glycero-3-phosphoglycerol (n-C16:0) transporter via facilitated diffusion (periplasm), no gene assigned.
- 2-Acyl-sn-glycero-3-phosphoglycerol (n-C18:0) [periplasm] -> 2-Acyl-sn-glycero-3-phosphoglycerol (n-C18:0) [cytosol]. 2-Acyl-sn-glycero-3-phosphoglycerol (n-C18:0) transporter via facilitated diffusion (periplasm), no gene assigned.
- H+ [periplasm] + 3-Methylbutanoic acid [periplasm] -> H+ [cytosol] + 3-Methylbutanoic acid [cytosol]. H+/Isovalerate symport (periplasm), encoded by WP_020570643.1.
- Sodium [periplasm] + 3-Methylbutanoic acid [periplasm] -> Sodium [cytosol] + 3-Methylbutanoic acid [cytosol]. Na+/Isovalerate symport (periplasm), encoded by WP_020570643.1.
- H+ [periplasm] + 3-Oxoadipate [periplasm] <-> H+ [cytosol] + 3-Oxoadipate [cytosol]. 3OXOADPt LPAREN pp RPAREN, no gene assigned.
- H+ [periplasm] + 4-Hydroxyphenylacetate [periplasm] -> H+ [cytosol] + 4-Hydroxyphenylacetate [cytosol]. 4 hydroxyphenylacetate transport in via proton symport periplasm, encoded by WP_026232094.1.
- 5-Dehydro-D-gluconate [periplasm] + H+ [periplasm] <-> 5-Dehydro-D-gluconate [cytosol] + H+ [cytosol]. 5-Dehydro-D-gluconate transport via proton symport, reversible (periplasm), encoded by WP_020571872.1.
- Acetate [periplasm] + H+ [periplasm] <-> Acetate [cytosol] + H+ [cytosol]. Acetate reversible transport via proton symport (periplasm), encoded by WP_020570643.1.
- Acetate [periplasm] + Sodium [periplasm] <-> Acetate [cytosol] + Sodium [cytosol]. Na+/Acetate symport (periplasm), encoded by WP_020570643.1.
- L-Asparagine [periplasm] + H+ [periplasm] <-> L-Asparagine [cytosol] + H+ [cytosol]. L-asparagine reversible transport via proton symport (periplasm), no gene assigned.
- L-Aspartate [periplasm] + H+ [periplasm] -> L-Aspartate [cytosol] + H+ [cytosol]. L-aspartate transport in via proton symport (periplasm), encoded by WP_020567646.1.
- Butyrate (n-C4:0) [periplasm] + H+ [periplasm] <-> Butyrate (n-C4:0) [cytosol] + H+ [cytosol]. Butyrate transport via proton symport, reversible (periplasm), encoded by WP_020570643.1.
- Butyrate (n-C4:0) [periplasm] + Sodium [periplasm] -> Butyrate (n-C4:0) [cytosol] + Sodium [cytosol]. Butyrate transport via sodium symport (periplasm), encoded by WP_020570643.1.
- ATP [cytosol] + H2O [cytosol] + Calcium [periplasm] -> ADP [cytosol] + Calcium [cytosol] + H+ [cytosol] + Phosphate [cytosol]. Calcium transport via ABC system (periplasm) (EC 3.6.3.8), encoded by WP_020570091.1.
- Catechol [periplasm] <-> Catechol [cytosol]. Catechol transport via diffusion   periplasm, no gene assigned.
- CO2 [periplasm] <-> CO2 [cytosol]. CO2 transporter via diffusion (periplasm), spontaneous (no gene).
- D-Alanine [periplasm] + H+ [periplasm] -> D-Alanine [cytosol] + H+ [cytosol]. D-alanine transport in via proton symport (periplasm), no gene assigned.
- H+ [periplasm] + D Arabinose [cytosol] -> H+ [cytosol] + D Arabinose [periplasm]. D-arabinose transport via proton antiport (periplasm), encoded by WP_020570260.1.
- ATP [cytosol] + H2O [cytosol] + Ethanesulfonate [periplasm] -> ADP [cytosol] + Ethanesulfonate [cytosol] + H+ [cytosol] + Phosphate [cytosol]. Ethanesulfonate transport via ABC system (periplasm), no gene assigned.
- Ethanol [periplasm] <-> Ethanol [cytosol]. Ethanol reversible transport via diffusion (periplasm), spontaneous (no gene).
- ATP [cytosol] + CoA [cytosol] + H+ [periplasm] + Isobutyrate [periplasm] -> AMP [cytosol] + H+ [cytosol] + Diphosphate [cytosol] + Isobutyryl-CoA [cytosol]. Fatty-acid--CoA ligase (isobutanoate transport via vectoral Co-A coupling), encoded by WP_044102193.1.
- ATP [cytosol] + CoA [cytosol] + Butyrate (n-C4:0) [periplasm] + H+ [periplasm] -> AMP [cytosol] + Butanoyl-CoA [cytosol] + H+ [cytosol] + Diphosphate [cytosol]. Fatty-acid--CoA ligase (butanoate transport via vectoral Co-A coupling), encoded by WP_044102193.1.
- ATP [cytosol] + CoA [cytosol] + H+ [periplasm] + 3-Methylbutanoic acid [periplasm] -> AMP [cytosol] + H+ [cytosol] + Diphosphate [cytosol] + Isovaleryl-CoA [cytosol]. Fatty-acid--CoA ligase (isovalerate transport via vectoral Co-A coupling), encoded by WP_044102193.1.
- GTP [cytosol] + H2O [cytosol] + Fe2+ [periplasm] -> Fe2+ [cytosol] + GDP [cytosol] + H+ [cytosol] + Phosphate [cytosol]. Iron (II) transport via ABC system (GTP) (periplasm), encoded by WP_020568738.1.
- GTP [cytosol] + H2O [cytosol] + Fe3+ [periplasm] -> Fe3+ [cytosol] + GDP [cytosol] + H+ [cytosol] + Phosphate [cytosol]. Iron (III) transport via ABC system (GTP) (periplasm), encoded by WP_020568738.1.
- ATP [cytosol] + Enterochelin [cytosol] + H2O [cytosol] -> ADP [cytosol] + H+ [cytosol] + Phosphate [cytosol] + Enterochelin [periplasm]. Enterochelin transport2 via ABC system periplasm, encoded by WP_020567975.1.
- L-Fucose [periplasm] + H+ [periplasm] <-> L-Fucose [cytosol] + H+ [cytosol]. L-fucose transport via proton symport (periplasm), encoded by WP_020571039.1.
- ATP [cytosol] + H2O [cytosol] + Glycerophosphoglycerol [periplasm] -> ADP [cytosol] + Glycerophosphoglycerol [cytosol] + H+ [cytosol] + Phosphate [cytosol]. Sn-glycerol-3-phosphoglycerol transport via ABC system (periplasm), no gene assigned.
- D-Galactonate [periplasm] + H+ [periplasm] -> D-Galactonate [cytosol] + H+ [cytosol]. D-galactonate transport via proton symport (periplasm), encoded by WP_020570267.1.
- D-Galacturonate [periplasm] + H+ [periplasm] <-> D-Galacturonate [cytosol] + H+ [cytosol]. D-galacturonate transport via proton symport, reversible (periplasm), encoded by WP_020570489.1.
- D-Gluconate [periplasm] + H+ [periplasm] <-> D-Gluconate [cytosol] + H+ [cytosol]. D-gluconate transport via proton symport, reversible (periplasm), encoded by WP_020568205.1 or WP_020571872.1.
- D-Glucose [periplasm] + H+ [periplasm] -> D-Glucose [cytosol] + H+ [cytosol]. D-glucose transport in via proton symport (periplasm), encoded by WP_020570237.1.
- D-Glucuronate [periplasm] + H+ [periplasm] <-> D-Glucuronate [cytosol] + H+ [cytosol]. D-glucuronate transport via proton symport, reversible (periplasm), encoded by WP_020570489.1.
- L-Glutamate [periplasm] + H+ [periplasm] <-> L-Glutamate [cytosol] + H+ [cytosol]. L-glutamate transport via proton symport, reversible (periplasm), encoded by WP_020567646.1.
- Sodium [periplasm] + Bicarbonate [periplasm] -> Bicarbonate [cytosol] + Sodium [cytosol]. Bicarbonate transport (Na/HCO3 cotransport periplasme), encoded by WP_020567814.1 or WP_026232125.1.
- H2O [periplasm] <-> H2O [cytosol]. H2O transport via diffusion (periplasm), spontaneous (no gene).
- H2 [periplasm] <-> H2 [cytosol]. Hydrogen transport diffusion (periplasm), spontaneous (no gene).
- H+ [periplasm] + Hexanoate (n-C6:0) [periplasm] <-> H+ [cytosol] + Hexanoate (n-C6:0) [cytosol]. Hexanoate transport via proton symport, reversible (periplasm), no gene assigned.
- H+ [periplasm] + L-Idonate [periplasm] <-> H+ [cytosol] + L-Idonate [cytosol]. L-idonate transport via proton symport, reversible (periplasm) (EC 3.6.3), encoded by WP_020571872.1.
- Myo-Inositol [periplasm] + Sodium [periplasm] -> Myo-Inositol [cytosol] + Sodium [cytosol]. Na+/myo-inositol symporter (periplasm), encoded by WP_020566802.1.
- ATP [cytosol] + H2O [cytosol] + Isethionic acid [periplasm] -> ADP [cytosol] + H+ [cytosol] + Isethionic acid [cytosol] + Phosphate [cytosol]. Isethionate transport via ABC system (periplasm), no gene assigned.
- ATP [cytosol] + H2O [cytosol] + KDO(2)-lipid IV(A) [cytosol] -> ADP [cytosol] + H+ [cytosol] + Phosphate [cytosol] + KDO(2)-lipid IV(A) [periplasm]. KDO(2)-lipid IV A transport via ABC system (periplasm), encoded by WP_020567439.1 or WP_020571653.1.
- Methanol [periplasm] <-> Methanol [cytosol]. Methanol reversible transport via diffusion (periplasm), spontaneous (no gene).
- ATP [cytosol] + H2O [cytosol] + Methanesulfonate [periplasm] -> ADP [cytosol] + H+ [cytosol] + Methanesulfonate [cytosol] + Phosphate [cytosol]. Methanesulfonate transport via ABC system (periplasm), no gene assigned.
- Nickel [cytosol] + H+ [periplasm] + Potassium [periplasm] -> H+ [cytosol] + Potassium [cytosol] + Nickel [periplasm]. Nickel transport out via antiport (periplasm), no gene assigned.
- Formate [cytosol] + Oxalate [periplasm] <-> Oxalate [cytosol] + Formate [periplasm]. Oxalate:Formate antiporter (periplasm), no gene assigned.
- ATP [cytosol] + H2O [cytosol] + 1,2-didodecanoyl-sn-glycerol 3-phosphate [cytosol] -> ADP [cytosol] + H+ [cytosol] + Phosphate [cytosol] + 1,2-didodecanoyl-sn-glycerol 3-phosphate [periplasm]. Phosphatidate transport via ABC system (n-C12:0, periplasm), encoded by WP_020567439.1 or WP_020571653.1.
- ATP [cytosol] + H2O [cytosol] + 1,2-ditetradecanoyl-sn-glycerol 3-phosphate [cytosol] -> ADP [cytosol] + H+ [cytosol] + Phosphate [cytosol] + 1,2-ditetradecanoyl-sn-glycerol 3-phosphate [periplasm]. Phosphatidate transport via ABC system (n-C14:0, periplasm), encoded by WP_020567439.1 or WP_020571653.1.
- ATP [cytosol] + H2O [cytosol] + 1,2-ditetradec-7-enoyl-sn-glycerol 3-phosphate [cytosol] -> ADP [cytosol] + H+ [cytosol] + Phosphate [cytosol] + 1,2-ditetradec-7-enoyl-sn-glycerol 3-phosphate [periplasm]. Phosphatidate transport via ABC system (n-C14:1, periplasm), encoded by WP_020567439.1 or WP_020571653.1.
- ATP [cytosol] + H2O [cytosol] + 1,2-dihexadecanoyl-sn-glycerol 3-phosphate [cytosol] -> ADP [cytosol] + H+ [cytosol] + Phosphate [cytosol] + 1,2-dihexadecanoyl-sn-glycerol 3-phosphate [periplasm]. Phosphatidate transport via ABC system (n-C16:0, periplasm), encoded by WP_020567439.1 or WP_020571653.1.
- ATP [cytosol] + H2O [cytosol] + 1,2-dihexadec-9-enoyl-sn-glycerol 3-phosphate [cytosol] -> ADP [cytosol] + H+ [cytosol] + Phosphate [cytosol] + 1,2-dihexadec-9-enoyl-sn-glycerol 3-phosphate [periplasm]. Phosphatidate transport via ABC system (n-C16:1, periplasm), encoded by WP_020567439.1 or WP_020571653.1.
- ATP [cytosol] + H2O [cytosol] + 1,2-dioctadecanoyl-sn-glycerol 3-phosphate [cytosol] -> ADP [cytosol] + H+ [cytosol] + Phosphate [cytosol] + 1,2-dioctadecanoyl-sn-glycerol 3-phosphate [periplasm]. Phosphatidate transport via ABC system (n-C18:0, periplasm), encoded by WP_020567439.1 or WP_020571653.1.
- ATP [cytosol] + H2O [cytosol] + 1,2-dioctadec-11-enoyl-sn-glycerol 3-phosphate [cytosol] -> ADP [cytosol] + H+ [cytosol] + Phosphate [cytosol] + 1,2-dioctadec-11-enoyl-sn-glycerol 3-phosphate [periplasm]. Phosphatidate transport via ABC system (n-C18:1, periplasm), encoded by WP_020567439.1 or WP_020571653.1.
- Sodium [periplasm] + Phenylacetic acid [periplasm] <-> Sodium [cytosol] + Phenylacetic acid [cytosol]. Phenylacetic acid transport via sodium symport MSF, no gene assigned.
- ATP [cytosol] + H2O [cytosol] + Phosphatidylethanolamine (didodecanoyl, n-C12:0) [cytosol] -> ADP [cytosol] + H+ [cytosol] + Phosphate [cytosol] + Phosphatidylethanolamine (didodecanoyl, n-C12:0) [periplasm]. Phosphatidylethanolamine transport via ABC system (n-C12:0, periplasm), encoded by WP_020567439.1 or WP_020571295.1 or WP_020571653.1.
- ATP [cytosol] + H2O [cytosol] + Phosphatidylethanolamine (ditetradecanoyl, n-C14:0) [cytosol] -> ADP [cytosol] + H+ [cytosol] + Phosphate [cytosol] + Phosphatidylethanolamine (ditetradecanoyl, n-C14:0) [periplasm]. Phosphatidylethanolamine transport via ABC system (n-C14:0, periplasm), encoded by WP_020567439.1 or WP_020571653.1.
- ATP [cytosol] + H2O [cytosol] + Phosphatidylethanolamine (ditetradec-7-enoyl, n-C14:1) [cytosol] -> ADP [cytosol] + H+ [cytosol] + Phosphate [cytosol] + Phosphatidylethanolamine (ditetradec-7-enoyl, n-C14:1) [periplasm]. Phosphatidylethanolamine transport via ABC system (n-C14:1, periplasm), encoded by WP_020567439.1 or WP_020571653.1.
- ATP [cytosol] + H2O [cytosol] + Phosphatidylethanolamine (dihexadecanoyl, n-C16:0) [cytosol] -> ADP [cytosol] + H+ [cytosol] + Phosphate [cytosol] + Phosphatidylethanolamine (dihexadecanoyl, n-C16:0) [periplasm]. Phosphatidylethanolamine transport via ABC system (n-C16:0, periplasm), encoded by WP_020567439.1 or WP_020571295.1 or WP_020571653.1.
- ATP [cytosol] + H2O [cytosol] + Phosphatidylethanolamine (dihexadec-9enoyl, n-C16:1) [cytosol] -> ADP [cytosol] + H+ [cytosol] + Phosphate [cytosol] + Phosphatidylethanolamine (dihexadec-9enoyl, n-C16:1) [periplasm]. Phosphatidylethanolamine transport via ABC system (n-C16:1, periplasm), encoded by WP_020567439.1 or WP_020571295.1 or WP_020571653.1.
- ATP [cytosol] + H2O [cytosol] + Phosphatidylethanolamine (dioctadecanoyl, n-C18:0) [cytosol] -> ADP [cytosol] + H+ [cytosol] + Phosphate [cytosol] + Phosphatidylethanolamine (dioctadecanoyl, n-C18:0) [periplasm]. Phosphatidylethanolamine transport via ABC system (n-C18:0, periplasm), encoded by WP_020567439.1 or WP_020571295.1 or WP_020571653.1.
- ATP [cytosol] + H2O [cytosol] + Phosphatidylethanolamine (dioctadec-11-enoyl, n-C18:1) [cytosol] -> ADP [cytosol] + H+ [cytosol] + Phosphate [cytosol] + Phosphatidylethanolamine (dioctadec-11-enoyl, n-C18:1) [periplasm]. Phosphatidylethanolamine transport via ABC system (n-C18:1, periplasm), encoded by WP_020567439.1 or WP_020571295.1 or WP_020571653.1.
- ATP [cytosol] + H2O [cytosol] + Phosphatidylglycerol (didodecanoyl, n-C12:0) [cytosol] -> ADP [cytosol] + H+ [cytosol] + Phosphate [cytosol] + Phosphatidylglycerol (didodecanoyl, n-C12:0) [periplasm]. Phosphatidylglycerol transport via ABC system (n-C12:0, periplasm), encoded by WP_020567439.1 or WP_020571653.1.
- ATP [cytosol] + H2O [cytosol] + Phosphatidylglycerol (ditetradecanoyl, n-C14:0) [cytosol] -> ADP [cytosol] + H+ [cytosol] + Phosphate [cytosol] + Phosphatidylglycerol (ditetradecanoyl, n-C14:0) [periplasm]. Phosphatidylglycerol transport via ABC system (n-C14:0, periplasm), encoded by WP_020567439.1 or WP_020571653.1.
- ATP [cytosol] + H2O [cytosol] + Phosphatidylglycerol (ditetradec-7-enoyl, n-C14:1) [cytosol] -> ADP [cytosol] + H+ [cytosol] + Phosphate [cytosol] + Phosphatidylglycerol (ditetradec-7-enoyl, n-C14:1) [periplasm]. Phosphatidylglycerol transport via ABC system (n-C14:1, periplasm), encoded by WP_020567439.1 or WP_020571653.1.
- ATP [cytosol] + H2O [cytosol] + Phosphatidylglycerol (dihexadecanoyl, n-C16:0) [cytosol] -> ADP [cytosol] + H+ [cytosol] + Phosphate [cytosol] + Phosphatidylglycerol (dihexadecanoyl, n-C16:0) [periplasm]. Phosphatidylglycerol transport via ABC system (n-C16:0, periplasm), encoded by WP_020567439.1 or WP_020571653.1.
- ATP [cytosol] + H2O [cytosol] + Phosphatidylglycerol (dioctadecanoyl, n-C18:0) [cytosol] -> ADP [cytosol] + H+ [cytosol] + Phosphate [cytosol] + Phosphatidylglycerol (dioctadecanoyl, n-C18:0) [periplasm]. Phosphatidylglycerol transport via ABC system (n-C18:0, periplasm), encoded by WP_020567439.1 or WP_020571653.1.
- ATP [cytosol] + H2O [cytosol] + Phosphatidylglycerol (dioctadec-11-enoyl, n-C18:1) [cytosol] -> ADP [cytosol] + H+ [cytosol] + Phosphate [cytosol] + Phosphatidylglycerol (dioctadec-11-enoyl, n-C18:1) [periplasm]. Phosphatidylglycerol transport via ABC system (n-C18:1, periplasm), encoded by WP_020567439.1 or WP_020571653.1.
- H2O [cytosol] + Diphosphate [cytosol] -> 2 Phosphate [cytosol] + H+ [periplasm]. Inorganic diphosphatase (one proton translocation) (periplasm) (EC 3.6.1.1), encoded by WP_020571686.1.
- H+ [periplasm] + Propionate (n-C3:0) [periplasm] -> H+ [cytosol] + Propionate (n-C3:0) [cytosol]. H+/Propionate symporter (periplasm), encoded by WP_020570643.1.
- Sodium [periplasm] + Propionate (n-C3:0) [periplasm] -> Sodium [cytosol] + Propionate (n-C3:0) [cytosol]. Na+/Propionate symporter (periplasm), encoded by WP_020570643.1.
- H+ [periplasm] + Pyruvate [periplasm] <-> H+ [cytosol] + Pyruvate [cytosol]. Pyruvate reversible transport via proton symport (periplasm), encoded by WP_020570643.1.
- Sodium [periplasm] + Pyruvate [periplasm] -> Sodium [cytosol] + Pyruvate [cytosol]. Pyruvate transport via sodium symport, encoded by WP_020570643.1.
- ATP [cytosol] + H2O [cytosol] + Salmochelin-S4 [cytosol] -> ADP [cytosol] + H+ [cytosol] + Phosphate [cytosol] + Salmochelin-S4 [periplasm]. Salmochelin S4 transport via ABC system periplasm, encoded by WP_020567975.1.
- ATP [cytosol] + H2O [cytosol] + Sulfoacetate [periplasm] -> ADP [cytosol] + H+ [cytosol] + Phosphate [cytosol] + Sulfoacetate [cytosol]. Sulfoacetate transport via ABC system (periplasm), no gene assigned.
- ATP [cytosol] + H2O [cytosol] + Taurine [periplasm] -> ADP [cytosol] + H+ [cytosol] + Phosphate [cytosol] + Taurine [cytosol]. Taurine transport via ABC system (periplasm) (EC 3.6.3.36), no gene assigned.
- Toluene [periplasm] <-> Toluene [cytosol]. Toluene transport via diffusion, no gene assigned.
- H+ [periplasm] + D-Xylose [periplasm] -> H+ [cytosol] + D-Xylose [cytosol]. D-xylose transport in via proton symport (periplasm), encoded by WP_020570237.1.
- H+ [cytosol] + Indole [cytosol] -> H+ [periplasm] + Indole [periplasm]. Indole transport via proton symport, irreversible (periplasm), encoded by WP_020568619.1.
- H+ [periplasm] + Indole [periplasm] <-> H+ [cytosol] + Indole [cytosol]. Indole transport via proton symport, reversible (periplasm), no gene assigned.
- H+ [periplasm] + Melibiose [periplasm] -> H+ [cytosol] + Melibiose [cytosol]. Melibiose transport in via symport (periplasm), encoded by WP_026232186.1.
- Melibiose [cytosol] + H+ [periplasm] -> H+ [cytosol] + Melibiose [periplasm]. Melibiose transport in via antiport (periplasm), no gene assigned.

Genes: WP_020570643.1, WP_026232094.1, WP_020571872.1, WP_020567646.1, WP_020570091.1, WP_020570260.1, WP_044102193.1, WP_020568738.1, WP_020567975.1, WP_020571039.1, WP_020570267.1, WP_020570489.1, WP_020568205.1, WP_020570237.1, WP_020567814.1, WP_026232125.1, WP_020568619.1, WP_020566802.1, WP_020567439.1, WP_020571653.1, WP_026232186.1, WP_020571295.1, WP_020571686.1